Alanine, aspartate and glutamate metabolism - Chelatococcus daeguensis
KEGG pathway cdq00250
Organism: Chelatococcus daeguensis (Prokaryotes > Bacteria > Alphaproteobacteria > Chelatococcus)
The steps and any description are KEGG's general ones. This genome's genes are matched to them by orthology.
Class: Metabolism > Amino acid metabolism

## GABA (gamma-Aminobutyrate) shunt (module M00027, partly present)
Step 1: L-Glutamate => 4-Aminobutanoate. Reaction R00261. No gene is listed for this step.
Step 2: 4-Aminobutanoate <=> Succinate semialdehyde. 4-Aminobutanoate + 2-Oxoglutarate <=> Succinate semialdehyde + L-Glutamate (R01648, EC 2.6.1.19). Catalysed by 4-aminobutyrate aminotransferase: BOQ54_17640.
Step 3: Succinate semialdehyde => Succinate. Succinate semialdehyde + NAD+ + H2O <=> Succinate + NADH + H+ (R00713, EC 1.2.1.16). Catalysed by succinate-semialdehyde dehydrogenase / glutarate-semialdehyde dehydrogenase: gabD (BOQ54_16925), gabD (BOQ54_17080), gabD (BOQ54_03405). Alternatively: Succinate semialdehyde + NADP+ + H2O <=> Succinate + NADPH + H+ (R00714, EC 1.2.1.16, 1.2.1.79). Catalysed by succinate-semialdehyde dehydrogenase / glutarate-semialdehyde dehydrogenase: gabD.

## Further reactions
- L-Glutamate <=> Ammonia + 2-Oxoglutarate. L-Glutamate + NAD+ + H2O <=> 2-Oxoglutarate + Ammonia + NADH + H+ (R00243, EC 1.4.1.2). Catalysed by glutamate dehydrogenase: BOQ54_02160.
- L-Glutamate <=> Ammonia + 2-Oxoglutarate. L-Glutamate + NADP+ + H2O <=> 2-Oxoglutarate + Ammonia + NADPH + H+ (R00248, EC 1.4.1.13). Catalysed by glutamate synthase (NADPH) large chain: BOQ54_14105; glutamate synthase (NADPH) small chain: gltD (BOQ54_14110).
- L-Glutamine + 2-Oxoglutarate => L-Glutamate. 2 L-Glutamate + NADP+ <=> L-Glutamine + 2-Oxoglutarate + NADPH + H+ (R00114, EC 1.4.1.13). Catalysed by glutamate synthase (NADPH) large chain: BOQ54_14105; glutamate synthase (NADPH) small chain: gltD.
- L-Glutamate => L-Glutamine. ATP + L-Glutamate + Ammonia <=> ADP + Orthophosphate + L-Glutamine (R00253, EC 6.3.1.2). Catalysed by glutamine synthetase: BOQ54_07685, BOQ54_08985.
- L-Glutamine => Ammonia + L-Glutamate. L-Glutamine + H2O <=> L-Glutamate + Ammonia (R00256, EC 3.5.1.2, 6.3.5.5). Catalysed by carbamoyl-phosphate synthase large subunit: BOQ54_12995; carbamoyl-phosphate synthase small subunit: BOQ54_12990; phosphoribosylformylglycinamidine synthase subunit PurQ / glutaminase: BOQ54_04375.
- L-Glutamine => Carbamoyl phosphate. 2 ATP + L-Glutamine + HCO3- + H2O <=> 2 ADP + Orthophosphate + L-Glutamate + Carbamoyl phosphate (R00575, EC 6.3.5.5). Catalysed by carbamoyl-phosphate synthase large subunit: BOQ54_12995; carbamoyl-phosphate synthase small subunit: BOQ54_12990.
- L-Glutamine => D-Glucosamine 6-phosphate. L-Glutamine + D-Fructose 6-phosphate <=> L-Glutamate + D-Glucosamine 6-phosphate (R00768, EC 2.6.1.16). Catalysed by glutamine---fructose-6-phosphate transaminase (isomerizing): BOQ54_16890, BOQ54_09780.
- L-Glutamine => 5-Phosphoribosylamine. 5-Phosphoribosylamine + Diphosphate + L-Glutamate <=> L-Glutamine + 5-Phospho-alpha-D-ribose 1-diphosphate + H2O (R01072, EC 2.4.2.14). Catalysed by amidophosphoribosyltransferase: BOQ54_07935.
- (S)-1-Pyrroline-5-carboxylate <=> L-Glutamate. (S)-1-Pyrroline-5-carboxylate + NAD+ + 2 H2O <=> L-Glutamate + NADH + H+ (R00707, EC 1.2.1.88). Catalysed by RHH-type transcriptional regulator, proline utilization regulon repressor / proline dehydrogenase / delta 1-pyrroline-5-carboxylate dehydrogenase: BOQ54_01860.
- (S)-1-Pyrroline-5-carboxylate <=> L-Glutamate. (S)-1-Pyrroline-5-carboxylate + NADP+ + 2 H2O <=> L-Glutamate + NADPH + H+ (R00708, EC 1.2.1.88). Catalysed by RHH-type transcriptional regulator, proline utilization regulon repressor / proline dehydrogenase / delta 1-pyrroline-5-carboxylate dehydrogenase: BOQ54_01860.
- L-Aspartate <=> Oxaloacetate. L-Aspartate + 2-Oxoglutarate <=> Oxaloacetate + L-Glutamate (R00355, EC 2.6.1.1). Catalysed by aspartate aminotransferase: BOQ54_14705, BOQ54_13065.
- L-Aspartate => Oxaloacetate. L-Aspartate + H2O + Oxygen <=> Oxaloacetate + Ammonia + Hydrogen peroxide (R00357, EC 1.4.3.16). Catalysed by L-aspartate oxidase: BOQ54_05970.
- L-Asparagine => L-Aspartate. L-Asparagine + H2O <=> L-Aspartate + Ammonia (R00485, EC 3.5.1.1). Catalysed by L-asparaginase / beta-aspartyl-peptidase: BOQ54_15580.
- L-Aspartate <=> L-Asparagine. ATP + L-Aspartate + L-Glutamine + H2O <=> AMP + Diphosphate + L-Asparagine + L-Glutamate (R00578, EC 6.3.5.4). Catalysed by asparagine synthase (glutamine-hydrolysing): BOQ54_12840.
- L-Aspartate => N6-(1,2-Dicarboxyethyl)-AMP. GTP + IMP + L-Aspartate <=> GDP + Orthophosphate + N6-(1,2-Dicarboxyethyl)-AMP (R01135, EC 6.3.4.4). Catalysed by adenylosuccinate synthase: BOQ54_13565.
- N6-(1,2-Dicarboxyethyl)-AMP => Fumarate. N6-(1,2-Dicarboxyethyl)-AMP <=> Fumarate + AMP (R01083, EC 4.3.2.2). Catalysed by adenylosuccinate lyase: BOQ54_11975.
- L-Aspartate => N-Carbamoyl-L-aspartate. Carbamoyl phosphate + L-Aspartate <=> Orthophosphate + N-Carbamoyl-L-aspartate (R01397, EC 2.1.3.2). Catalysed by aspartate carbamoyltransferase catalytic subunit: BOQ54_10620.
- L-Aspartate => N-(L-Arginino)succinate. ATP + L-Citrulline + L-Aspartate <=> AMP + Diphosphate + N-(L-Arginino)succinate (R01954, EC 6.3.4.5). Catalysed by argininosuccinate synthase: BOQ54_15980.
- N-(L-Arginino)succinate => Fumarate. N-(L-Arginino)succinate <=> Fumarate + L-Arginine (R01086, EC 4.3.2.1). Catalysed by argininosuccinate lyase: BOQ54_00470.
